Lysine biosynthesis in Thiolapillus brandeum Hiromi 1

Genome GCF_000828615.1 (Gammaproteobacteria); 8 of 12 orthologous groups present.

- MetL1, Aspartate kinase (COG0527; EC 2.7.2.4): TBH_RS10030 (WP_041070878.1, 407 aa)
- Asd, Aspartate-semialdehyde dehydrogenase (COG0136; EC 1.2.1.11): TBH_RS06605 (WP_041066786.1, 371 aa)
- DapA, 4-hydroxy-tetrahydrodipicolinate synthase (COG0329; EC 4.3.3.7): TBH_RS10915 (WP_041068311.1, 291 aa)
- DapB, 4-hydroxy-tetrahydrodipicolinate reductase (COG0289; EC 1.17.1.8): TBH_RS07805 (WP_041067235.1, 267 aa)
- DapD, Tetrahydrodipicolinate N-succinyltransferase (COG2171; EC 2.3.1.117): TBH_RS03805 (WP_041065616.1, 208 aa), TBH_RS08440 (WP_041067516.1, 273 aa)
- DapF, Diaminopimelate epimerase (COG0253; EC 5.1.1.7): TBH_RS01880 (WP_041064842.1, 276 aa)
- LysA, Diaminopimelate decarboxylase (COG0019; EC 4.1.1.20): TBH_RS01890 (WP_041064848.1, 415 aa)
- LysX, LysW-2-aminoadipate ligase (COG0189; EC 6.3.2.43): TBH_RS13370 (WP_041069207.1, 316 aa)
Not found in this genome: AbgB (COG1473), ARO8 (COG1167), Lys2b (COG3320), Saccharopine reductase (COG1748)
